A KEGG organism pathway
Organism: Pedobacter heparinus (Prokaryotes > Bacteria > Bacteroidota > Pedobacter)
Derived from the reference map by orthology, which does not show that the pathway is active here.

Reaction sequence 1:
1) D-Glucose 1-phosphate => dTDP-glucose. dTTP + D-Glucose 1-phosphate <=> Diphosphate + dTDP-glucose (R02328, EC 2.7.7.24). Catalysed by glucose-1-phosphate thymidylyltransferase: Phep_4022.
2) dTDP-glucose => dTDP-4-oxo-6-deoxy-D-glucose. dTDP-glucose <=> dTDP-4-oxo-6-deoxy-D-glucose + H2O (R06513, EC 4.2.1.46). Catalysed by dTDP-glucose 4,6-dehydratase: Phep_3611, Phep_3614, Phep_3924.
3) dTDP-4-oxo-6-deoxy-D-glucose <=> dTDP-4-dehydro-beta-L-rhamnose (R06514, EC 5.1.3.13). Catalysed by dTDP-4-dehydrorhamnose 3,5-epimerase: Phep_0361.
4) dTDP-4-dehydro-beta-L-rhamnose => dTDP-L-rhamnose. dTDP-L-rhamnose + NADP+ <=> dTDP-4-dehydro-beta-L-rhamnose + NADPH + H+ (R02777, EC 1.1.1.133). Catalysed by dTDP-4-dehydrorhamnose reductase: Phep_3917, Phep_3414.

Compounds on the reference map, across all species:
D-Glucose 1-phosphate; dTDP-4-dehydro-beta-L-rhamnose; dTDP-glucose; dTDP-6-deoxy-beta-L-talose; dTDP-L-rhamnose; dTDP-4-amino-4,6-dideoxy-D-glucose; dTDP-D-glucuronate; dTDP-3,4-dioxo-2,6-dideoxy-D-glucose; dTDP-D-fucose; dTDP-4-dimethylamino-4,6-dideoxy-5-C-methyl-D-allose; dTDP-4-oxo-5-C-methyl-L-rhamnose; dTDP-4-amino-4,6-dideoxy-5-C-methyl-D-allose; dTDP-4-oxo-6-deoxy-D-glucose; dTDP-3-oxo-6-deoxy-D-glucose; dTDP-3-oxo-4,6-dideoxy-D-glucose; dTDP-3-amino-3,4,6-trideoxy-D-glucose; dTDP-D-desosamine; dTDP-6-deoxy-D-allose; dTDP-3-methyl-4-oxo-2,6-dideoxy-L-allose; dTDP-L-mycarose; Maltol; dTDP-L-megosamine; dTDP-L-olivose; dTDP-L-oleandrose; dTDP-4-oxo-2,6-dideoxy-D-glucose; dTDP-3-amino-3,6-dideoxy-D-glucose; dTDP-4-oxo-6-deoxy-D-allose; dTDP-4-oxo-2,6-dideoxy-L-mannose; dTDP-4-oxo-2,6-dideoxy-D-allose; dTDP-D-mycaminose; dTDP-3-amino-2,3,6-trideoxy-4-keto-D-glucose; dTDP-5-dimethyl-L-lyxose; dTDP-3-oxo-2,6-dideoxy-D-glucose; dTDP-2,6-dideoxy-D-kanosamine; dTDP-D-angolosamine; dTDP-4-oxo-2,3,6-trideoxy-D-glucose; dTDP-4-amino-2,3,4,6-tetradeoxy-D-glucose; dTDP-D-forosamine; dTDP-3-methyl-4-oxo-2,6-dideoxy-D-glucose; dTDP-3-amino-3,6-dideoxy-alpha-D-galactopyranose; dTDP-3-dimethylamino-3,6-dideoxy-alpha-D-galactopyranose; dTDP-3-dehydro-6-deoxy-alpha-D-galactopyranose; dTDP-3-acetamido-3,6-dideoxy-alpha-D-galactopyranose; dTDP-alpha-D-fucofuranose; dTDP-3-O-methyl-4-oxo-2,6-dideoxy-L-mannose; dTDP-3-N,N-dimethylamino-2,3,6-trideoxy-4-keto-D-glucose; dTDP-3-N,N-dimethylamino-4-oxo-2,3,6-trideoxy-L-allose; dTDP-4-hydroxyamino-4,6-dideoxy-alpha-D-glucose; dTDP-4-deoxy-4-thio-alpha-D-digitoxose; dTDP-3-O-methyl-beta-L-rhamnose; dTDP-4-oxo-alpha-D-xylose; dTDP-4-oxo-2-deoxy-alpha-D-pentos-2-ene; dTDP-4-oxo-2-deoxy-beta-L-xylose; dTDP-4-amino-2,4-dideoxy-beta-L-xylose; dTDP-4-methylamino-2,4-dideoxy-beta-L-xylose; dTDP-4-ethylamino-3-O-methyl-2,4-dideoxy-L-threo-pentopyranose; dTDP-3-methyl-4-oxo-alpha-D-ribopyranose; dTDP-madurosamine

Name of this pathway: Polyketide sugar unit biosynthesis - Pedobacter heparinus
KEGG pathway phe00523
Class: Metabolism > Metabolism of terpenoids and polyketides

Modules complete in this genome:
  dTDP-L-Rha biosynthesis, Glc-1P => dTDP-L-Rha (M00793)

Related pathways:
  Novobiocin biosynthesis; Amino sugar and nucleotide sugar metabolism; Streptomycin biosynthesis
